Purine catabolism in Bilophila wadsworthia 3 1 6
Subsystem of AGORA2 Bilophila wadsworthia 3 1 6, a genome-scale metabolic model of Bilophila wadsworthia 3 1 6, version 2.01. It holds 13 reactions and 14 genes.

reaction | equation | compartment | EC | gene rule | PMID
5aizc decarboxylase | 5-amino-1-(5-phospho-D-ribosyl)imidazole-4-carboxylate + H+ → 5-amino-1-(5-phospho-D-ribosyl)imidazole + CO2 | cytosol | 4.1.1.21 | 563192.3.peg.2372 | -
adenosine hydrolase | Adenosine + H2O → Adenine + D-ribose | cytosol | 3.2.2.8 | 563192.3.peg.1282 | -
Purine-Nucleoside Phosphorylase (Deoxyadenosine) | 2-deoxyadenosine + phosphate ⇌ 2-Deoxy-D-ribose 1-phosphate + Adenine | cytosol | 2.4.2.1 | 563192.3.peg.460 | -
Purine-Nucleoside Phosphorylase (Deoxyguanosine) | Deoxyguanosine + phosphate ⇌ 2-Deoxy-D-ribose 1-phosphate + Guanine | cytosol | 2.4.2.1, 2.4.2.4 | 563192.3.peg.460 | -
Purine-Nucleoside Phosphorylase (Deoxyinosine) | Deoxyinosine + phosphate ⇌ 2-Deoxy-D-ribose 1-phosphate + Hypoxanthine | cytosol | 2.4.2.1, 2.4.2.4 | 563192.3.peg.460 | -
Purine-Nucleoside Phosphorylase (Inosine) | Inosine + phosphate ⇌ Hypoxanthine + alpha-D-Ribose 1-phosphate | cytosol | 2.4.2.1, 2.4.2.15 | 563192.3.peg.460 | -
Purine-Nucleoside Phosphorylase (Guanosine) | Guanosine + phosphate ⇌ Guanine + alpha-D-Ribose 1-phosphate | cytosol | 2.4.2.1, 2.4.2.15 | 563192.3.peg.460 | -
allantoinase | Allantoin + H2O → allantoate + H+ | cytosol | 3.5.2.5 | 563192.3.peg.1402 | -
5-Nucleotidase (IMP) | H2O + IMP → Inosine + phosphate | cytosol | 3.1.3.5, 3.1.3.99 | 563192.3.peg.2693 | -
ureidoglycolate dehydrogenase | NAD+ + (-)-Ureidoglycolate → H+ + NADH + Oxalureate | cytosol | 1.1.1.154 | 563192.3.peg.399 | -
(S)-urdglyc[c]:nad[c]P+ oxidoreductase | NADP+ + (-)-Ureidoglycolate ⇌ H+ + NADPH + Oxalureate | cytosol | 1.1.1.154 | 563192.3.peg.399 | -
Xanthine phosphoribosyltransferase, reversible | Diphosphate + Xanthosine 5-phosphate ⇌ 5-Phospho-alpha-D-ribose 1-diphosphate + Xanthine | cytosol | 2.4.2.22, 2.4.2.8 | 563192.3.peg.2281 or 563192.3.peg.2835 | -
Xanthine:NAD+ Oxidoreductase | H2O + NAD+ + Xanthine → H+ + NADH + Urate | cytosol | 1.17.1.4 | (563192.3.peg.1414 and 563192.3.peg.1905 and 563192.3.peg.3221 and 563192.3.peg.3222 and 563192.3.peg.3223 and 563192.3.peg.3228) or (563192.3.peg.1414 and 563192.3.peg.3221 and 563192.3.peg.3222) or (563192.3.peg.1905 and 563192.3.peg.3221 and 563192.3.peg.3222) or (563192.3.peg.3221 and 563192.3.peg.3222 and 563192.3.peg.3223) | -